Organism: Acetobacter pasteurianus. Proteins placed by automatic annotation (unreviewed entries).

Other members. Genes: acpP (APE01nite_03670, A0A4Y3TUC2)

Pathway: KDO(2)-lipid A biosynthesis (glycolipid biosynthesis) in Acetobacter pasteurianus.
